# Protein homeostasis > ubiquitin-proteasome system > ubiquitin-fold protein conjugation > ubiquitin conjugation (ubiquitylation) > ubiquitin-ligase E3 activities > RBR-type E3 ligase activities > E3 ubiquitin ligase (RBR-Helicase)

Organism: Zostera marina
Source: MapMan bin assignment (PLAZA 5.0)

Genes assigned to this bin (1):
- Zosma04g19990

Identifier: 19.2.2.1.4.4.3
Parent bin: Protein homeostasis > ubiquitin-proteasome system > ubiquitin-fold protein conjugation > ubiquitin conjugation (ubiquitylation) > ubiquitin-ligase E3 activities > RBR-type E3 ligase activities
